A KEGG organism pathway
Organism: Shinella sumterensis (Prokaryotes > Bacteria > Alphaproteobacteria > Shinella)
Derived from the reference map by orthology, which does not show that the pathway is active here.

## Reaction sequence 1
(1) beta-D-Glucose 6-phosphate => D-Glucono-1,5-lactone 6-phosphate. beta-D-Glucose 6-phosphate + NADP+ <=> D-Glucono-1,5-lactone 6-phosphate + NADPH + H+ (R02736, EC 1.1.1.363, 1.1.1.49). Catalysed by glucose-6-phosphate 1-dehydrogenase: zwf (Q9314_07535), zwf (Q9314_21585). Alternatively: beta-D-Glucose 6-phosphate + NAD+ <=> D-Glucono-1,5-lactone 6-phosphate + NADH + H+ (R10907, EC 1.1.1.363). Catalysed by glucose-6-phosphate 1-dehydrogenase: zwf.
(2) D-Glucono-1,5-lactone 6-phosphate => 6-Phospho-D-gluconate. D-Glucono-1,5-lactone 6-phosphate + H2O <=> 6-Phospho-D-gluconate (R02035, EC 3.1.1.31). Catalysed by 6-phosphogluconolactonase: pgl (Q9314_07540).
(3) 6-Phospho-D-gluconate => D-Ribulose 5-phosphate. 6-Phospho-D-gluconate + NADP+ <=> D-Ribulose 5-phosphate + CO2 + NADPH + H+ (R01528, EC 1.1.1.44). Catalysed by 6-phosphogluconate dehydrogenase: gndA (Q9314_18250), gnd (Q9314_21590). Alternatively: 6-Phospho-D-gluconate + NAD+ <=> D-Ribulose 5-phosphate + CO2 + NADH + H+ (R10221, EC 1.1.1.343). Catalysed by 6-phosphogluconate dehydrogenase: gndA, gnd.
(4) D-Ribulose 5-phosphate <=> D-Xylulose 5-phosphate (R01529, EC 5.1.3.1). Catalysed by ribulose-phosphate 3-epimerase: rpe (Q9314_00145), Q9314_22710, Q9314_23565.
(5) From the product of step 3: D-Ribulose 5-phosphate <=> D-Ribose 5-phosphate. D-Ribose 5-phosphate <=> D-Ribulose 5-phosphate (R01056, EC 5.3.1.6). Catalysed by ribose 5-phosphate isomerase A: rpiA (Q9314_18590).
(6) D-Ribose 5-phosphate + D-Xylulose 5-phosphate <=> Sedoheptulose 7-phosphate + D-Glyceraldehyde 3-phosphate. Sedoheptulose 7-phosphate + D-Glyceraldehyde 3-phosphate <=> D-Ribose 5-phosphate + D-Xylulose 5-phosphate (R01641, EC 2.2.1.1). Catalysed by transketolase: tkt (Q9314_14930), Q9314_23765, Q9314_23770, Q9314_26295, Q9314_26300.
(7) Sedoheptulose 7-phosphate + D-Glyceraldehyde 3-phosphate <=> D-Erythrose 4-phosphate + D-Fructose 6-phosphate (R08575, EC 2.2.1.2). Catalysed by transaldolase: tal (Q9314_14955), Q9314_22240.
(8) D-Erythrose 4-phosphate + D-Xylulose 5-phosphate <=> D-Fructose 6-phosphate + D-Glyceraldehyde 3-phosphate. D-Fructose 6-phosphate + D-Glyceraldehyde 3-phosphate <=> D-Erythrose 4-phosphate + D-Xylulose 5-phosphate (R01067, EC 2.2.1.1). Catalysed by transketolase: tkt, Q9314_23765, Q9314_23770, Q9314_26295, Q9314_26300.
(9) D-Fructose 6-phosphate <=> alpha-D-Glucose 6-phosphate. alpha-D-Glucose 6-phosphate <=> D-Fructose 6-phosphate (R13199, EC 5.3.1.9). Catalysed by glucose-6-phosphate isomerase: pgi (Q9314_08700).
(10) alpha-D-Glucose 6-phosphate <=> beta-D-Glucose 6-phosphate (R02739, EC 5.3.1.9). Catalysed by glucose-6-phosphate isomerase: pgi.

## Reaction sequence 2
(1) beta-D-Glucose 6-phosphate => D-Glucono-1,5-lactone 6-phosphate. Reaction R02736 (zwf), as in step 1 of reaction sequence 1.
(2) D-Glucono-1,5-lactone 6-phosphate => 6-Phospho-D-gluconate. Reaction R02035 (pgl), as in step 2 of reaction sequence 1.
(3) 6-Phospho-D-gluconate => 2-Dehydro-3-deoxy-6-phospho-D-gluconate. 6-Phospho-D-gluconate <=> 2-Dehydro-3-deoxy-6-phospho-D-gluconate + H2O (R02036, EC 4.2.1.12). Catalysed by phosphogluconate dehydratase: edd (Q9314_07545).
(4) 2-Dehydro-3-deoxy-6-phospho-D-gluconate <=> D-Glyceraldehyde 3-phosphate + Pyruvate (R05605, EC 4.1.2.14). Catalysed by 2-dehydro-3-deoxyphosphogluconate aldolase / (4S)-4-hydroxy-2-oxoglutarate aldolase: Q9314_14385.

## Further reactions
  D-Fructose 1,6-bisphosphate <=> D-Glyceraldehyde 3-phosphate. D-Fructose 1,6-bisphosphate <=> Glycerone phosphate + D-Glyceraldehyde 3-phosphate (R01068, EC 4.1.2.13). Catalysed by fructose-bisphosphate aldolase, class I: Q9314_26690; fructose-bisphosphate aldolase, class II: Q9314_22215, fba (Q9314_22530); fructose-bisphosphate aldolase, class I: Q9314_23595.
  D-Ribose 5-phosphate <=> 5-Phospho-alpha-D-ribose 1-diphosphate. ATP + D-Ribose 5-phosphate <=> AMP + 5-Phospho-alpha-D-ribose 1-diphosphate (R01049, EC 2.7.6.1). Catalysed by ribose-phosphate pyrophosphokinase: Q9314_16510.
  2-Dehydro-3-deoxy-D-gluconate => 2-Dehydro-3-deoxy-6-phospho-D-gluconate. ATP + 2-Dehydro-3-deoxy-D-gluconate <=> ADP + 2-Dehydro-3-deoxy-6-phospho-D-gluconate (R01541, EC 2.7.1.45). Catalysed by 2-dehydro-3-deoxygluconokinase: Q9314_16100.
  D-Xylulose 5-phosphate => D-Glyceraldehyde 3-phosphate. D-Xylulose 5-phosphate + Orthophosphate <=> Acetyl phosphate + D-Glyceraldehyde 3-phosphate + H2O (R01621, EC 4.1.2.9). Catalysed by xylulose-5-phosphate/fructose-6-phosphate phosphoketolase: Q9314_12180.
  D-Fructose 6-phosphate <=> D-Fructose 1,6-bisphosphate. Diphosphate + D-Fructose 6-phosphate <=> Orthophosphate + D-Fructose 1,6-bisphosphate (R00764, EC 2.7.1.90). Catalysed by diphosphate-dependent phosphofructokinase: Q9314_17315.
  D-Fructose 1,6-bisphosphate => D-Fructose 6-phosphate. D-Fructose 1,6-bisphosphate + H2O <=> D-Fructose 6-phosphate + Orthophosphate (R00762, EC 3.1.3.11). Catalysed by fructose-1,6-bisphosphatase I: Q9314_13015.
  alpha-D-Glucose 6-phosphate <=> beta-D-Fructose 6-phosphate (R02740, EC 5.3.1.9). Catalysed by glucose-6-phosphate isomerase: pgi.
  D-Gluconic acid => 6-Phospho-D-gluconate. ATP + D-Gluconic acid <=> ADP + 6-Phospho-D-gluconate (R01737, EC 2.7.1.12). Catalysed by gluconokinase: Q9314_26710.
  D-Glycerate => 2-Phospho-D-glycerate. D-Glycerate + ATP <=> 2-Phospho-D-glycerate + ADP (R08572, EC 2.7.1.165). Catalysed by glycerate 2-kinase: Q9314_10130.
  D-Ribose <=> D-Ribose 5-phosphate. ATP + D-Ribose <=> ADP + D-Ribose 5-phosphate (R01051, EC 2.7.1.15). Catalysed by ribokinase: Q9314_09145, Q9314_24665.
  alpha-D-Ribose 1-phosphate <=> D-Ribose 5-phosphate (R01057, EC 5.4.2.2, 5.4.2.7). Catalysed by phosphoglucomutase: Q9314_14575; phosphopentomutase: Q9314_09990.
  2-Deoxy-D-ribose 1-phosphate <=> 2-Deoxy-D-ribose 5-phosphate (R02749, EC 5.4.2.7). Catalysed by phosphopentomutase: Q9314_09990.
  2-Deoxy-D-ribose 5-phosphate <=> D-Glyceraldehyde 3-phosphate. 2-Deoxy-D-ribose 5-phosphate <=> D-Glyceraldehyde 3-phosphate + Acetaldehyde (R01066, EC 4.1.2.4). Catalysed by deoxyribose-phosphate aldolase: deoC (Q9314_19130).
  Deoxyribose <=> 2-Deoxy-D-ribose 5-phosphate. 2-Deoxy-D-ribose 5-phosphate + ADP <=> Deoxyribose + ATP (R02750, EC 2.7.1.15). Catalysed by ribokinase: Q9314_09145, Q9314_24665.
  D-Glucose => D-Glucono-1,5-lactone. D-Glucose + Ubiquinone <=> D-Glucono-1,5-lactone + Ubiquinol (R06620, EC 1.1.5.2). Catalysed by quinoprotein glucose dehydrogenase: Q9314_05690.
  D-Ribose 1,5-bisphosphate => 5-Phospho-alpha-D-ribose 1-diphosphate. D-Ribose 1,5-bisphosphate + ATP <=> 5-Phospho-alpha-D-ribose 1-diphosphate + ADP (R06836, EC 2.7.4.23). Catalysed by ribose 1,5-bisphosphokinase: phnN (Q9314_22470).

This pathway is Pentose phosphate pathway - Shinella sumterensis.
KEGG pathway ssum00030
Class: Metabolism > Carbohydrate metabolism

The pentose phosphate pathway is a process of glucose turnover that produces NADPH as reducing equivalents and pentoses as essential parts of nucleotides. There are two different phases in the pathway. One is irreversible oxidative phase in which glucose-6P is converted to ribulose-5P by oxidative decarboxylation, and NADPH is generated. The other is reversible non-oxidative phase in which phosphorylated sugars are interconverted to generate xylulose-5P, ribulose-5P, and ribose-5P. Phosphoribosyl pyrophosphate (PRPP) formed from ribose-5P is an activated compound used in the biosynthesis of histidine and purine/pyrimidine nucleotides. This pathway map also shows the Entner-Doudoroff pathway where 6-P-gluconate is dehydrated and then cleaved into pyruvate and glyceraldehyde-3P.

## Modules complete in this genome
  Pentose phosphate pathway (Pentose phosphate cycle) (M00004)
  PRPP biosynthesis, ribose-5P => PRPP (M00005)
  Pentose phosphate pathway, oxidative phase, glucose-6P => ribulose-5P (M00006)
  Pentose phosphate pathway, non-oxidative phase, fructose-6P => ribose-5P (M00007)
  Entner-Doudoroff pathway, glucose-6P => glyceraldehyde-3P + pyruvate (M00008)
